Glycolysis in Carassius auratus

Class: Carbohydrate degradation. Proteins placed by automatic annotation (unreviewed entries).

Sub-pathway: D-glyceraldehyde 3-phosphate and glycerone phosphate from D-glucose
Step 1 of 4: hexokinase (EC 2.7.1.1); glucokinase (EC 2.7.1.2). Genes: LOC113057139 (A0A6P6L677), LOC113112776 (A0A6P6QLJ3)
  D-glucose + ATP = D-glucose 6-phosphate + ADP + H(+) [RHEA:17825]
  a D-hexose + ATP = a D-hexose 6-phosphate + ADP + H(+) [RHEA:22740]
Step 1 of 4: hexokinase (EC 2.7.1.1); glucokinase (EC 2.7.1.2). Genes: C7EDD1, LOC113048733 (A0A6P6K3A1), hk2 (A0A6P6MW42), LOC113112726 (A0A6P6QME6), LOC113113258 (A0A6P6QNT9)
  D-glucose + ATP = D-glucose 6-phosphate + ADP + H(+) [RHEA:17825]
  a D-hexose + ATP = a D-hexose 6-phosphate + ADP + H(+) [RHEA:22740]
  D-fructose + ATP = D-fructose 6-phosphate + ADP + H(+) [RHEA:16125]
Step 1 of 4: hexokinase (EC 2.7.1.1); glucokinase (EC 2.7.1.2); mannokinase (EC 2.7.1.7). Genes: gck (A0A6P6MUG0), LOC113107749 (A0A6P6PYJ8)
  D-glucose + ATP = D-glucose 6-phosphate + ADP + H(+) [RHEA:17825]
  a D-hexose + ATP = a D-hexose 6-phosphate + ADP + H(+) [RHEA:22740]
  D-fructose + ATP = D-fructose 6-phosphate + ADP + H(+) [RHEA:16125]
  D-mannose + ATP = D-mannose 6-phosphate + ADP + H(+) [RHEA:11028]
Step 2 of 4: glucose-6-phosphate isomerase (EC 5.3.1.9). Genes: GPI (I1W1I7), gpia (A0A6P6JGX1), LOC113067210 (A0A6P6MG14), gpib (A0A6P6RAL2)
  alpha-D-glucose 6-phosphate = beta-D-fructose 6-phosphate [RHEA:11816]
Step 3 of 4: 6-phosphofructokinase (EC 2.7.1.11). Genes: LOC113042198 (A0A6P6J8C5), LOC113045291 (A0A6P6JND2), LOC113045326 (A0A6P6JNL4), LOC113050368 (A0A6P6KB02), pfkla (A0A6P6KLK7), LOC113055573 (A0A6P6KZT3), LOC113066058 (A0A6P6M9R9), LOC113066314 (A0A6P6MBT0), pfkma (A0A6P6MSY1), LOC113084879 (A0A6P6NQE0), pfkmb (A0A6P6P4G4), LOC113111267 (A0A6P6QDP4), LOC113111269 (A0A6P6QED2), LOC113113690 (A0A6P6QQV7)
  beta-D-fructose 6-phosphate + ATP = beta-D-fructose 1,6-bisphosphate + ADP + H(+) [RHEA:16109]
Step 4 of 4: fructose-bisphosphate aldolase (EC 4.1.2.13). Genes: aldocb (A0A6P6IU24), LOC113050314 (A0A6P6KAN8), LOC113050324 (A0A6P6KAP6), aldoab (A0A6P6L3A2), LOC113058266 (A0A6P6LB01), LOC113069586 (A0A6P6MQ52), LOC113070062 (A0A6P6MRH0), aldoaa (A0A6P6ND21), LOC113113586 (A0A6P6QQ53), LOC113113588 (A0A6P6QQK0), LOC113115213 (A0A6P6QYE7)
  beta-D-fructose 1,6-bisphosphate = D-glyceraldehyde 3-phosphate + dihydroxyacetone phosphate [RHEA:14729]

Sub-pathway: D-glyceraldehyde 3-phosphate from glycerone phosphate
Step 1 of 1: triose-phosphate isomerase (EC 5.3.1.1); methylglyoxal synthase (EC 4.2.3.3). Genes: LOC113059957 (A0A6P6LIN3), LOC113062637 (A0A6P6LX43), tpi1b (A0A6P6R5I7), LOC113119660 (A0A6P6RHY5), LOC113119886 (A0A6P6RI39)
  D-glyceraldehyde 3-phosphate = dihydroxyacetone phosphate [RHEA:18585]
  dihydroxyacetone phosphate = methylglyoxal + phosphate [RHEA:17937]

Sub-pathway: pyruvate from D-glyceraldehyde 3-phosphate
Step 1 of 5: glyceraldehyde-3-phosphate dehydrogenase (phosphorylating) (EC 1.2.1.12); glyceraldehyde-3-phosphate dehydrogenase (NAD(P)(+)) (phosphorylating) (EC 1.2.1.59). Genes: LOC113059250 (A0A6P6LIX5), LOC113115749 (A0A6P6R1B9)
  D-glyceraldehyde 3-phosphate + phosphate + NAD(+) = (2R)-3-phospho-glyceroyl phosphate + NADH + H(+) [RHEA:10300]
Step 1 of 5: glyceraldehyde-3-phosphate dehydrogenase (phosphorylating) (EC 1.2.1.12); glyceraldehyde-3-phosphate dehydrogenase (NAD(P)(+)) (phosphorylating) (EC 1.2.1.59). Genes: LOC113060149 (A0A6P6LMU1), gapdh (A0A6P6R2Y3)
  D-glyceraldehyde 3-phosphate + phosphate + NAD(+) = (2R)-3-phospho-glyceroyl phosphate + NADH + H(+) [RHEA:10300]
  S-nitroso-L-cysteinyl-[GAPDH] + L-cysteinyl-[protein] = L-cysteinyl-[GAPDH] + S-nitroso-L-cysteinyl-[protein] [RHEA:66684]
Step 2 of 5: phosphoglycerate kinase (EC 2.7.2.3). Genes: LOC113038138 (A0A6P6ITN0), LOC113070089 (A0A6P6MRK3)
  (2R)-3-phosphoglycerate + ATP = (2R)-3-phospho-glyceroyl phosphate + ADP [RHEA:14801]
Step 4 of 5: phosphopyruvate hydratase (EC 4.2.1.11). Genes: eno3 (A0A6P6J738), LOC113065773 (A0A6P6M9W3), eno1a (A0A6P6MKN0), LOC113068891 (A0A6P6MM24), eno4 (A0A6P6R7N0)
  (2R)-2-phosphoglycerate = phosphoenolpyruvate + H2O [RHEA:10164]
Step 5 of 5: pyruvate kinase (EC 2.7.1.40). Genes: pkmb (A0A6P6JG85), pklr (A0A6P6LGI8), LOC113061389 (A0A6P6LNW3), LOC113066955 (A0A6P6MEE2), LOC113115823 (A0A6P6R0W3), LOC113118074 (A0A6P6RAH8), LOC113118068 (A0A6P6RBG1)
  pyruvate + ATP = phosphoenolpyruvate + ADP + H(+) [RHEA:18157]

Not placed at a step:
Other members. Genes: LOC113062435 (A0A6P6LU89), LOC113062636 (A0A6P6LY48), eno1b (A0A6P6P588), LOC113119641 (A0A6P6RH16), LOC113119875 (A0A6P6RIT1)
